Organism: Parashewanella spongiae. Proteins placed by automatic annotation (unreviewed entries).

Member: pyruvate, water dikinase (EC 2.7.9.2). Genes: D5R81_02525 (A0A3A6U4V3)
  pyruvate + ATP + H2O = phosphoenolpyruvate + AMP + phosphate + 2 H(+) [RHEA:11364]
Member: glucose-6-phosphate isomerase (EC 5.3.1.9). Genes: pgi (D5R81_12275, A0A3A6U7K5)
  alpha-D-glucose 6-phosphate = beta-D-fructose 6-phosphate [RHEA:11816]
Member: triose-phosphate isomerase (EC 5.3.1.1). Genes: tpiA (D5R81_13870, A0A3A6TQW8)
  D-glyceraldehyde 3-phosphate = dihydroxyacetone phosphate [RHEA:18585]
Member: phosphoenolpyruvate carboxykinase (ATP) (EC 4.1.1.49). Genes: pckA (D5R81_03525, A0A3A6UID3)
  oxaloacetate + ATP = phosphoenolpyruvate + ADP + CO2 [RHEA:18617]

Pathway: gluconeogenesis (carbohydrate biosynthesis) in Parashewanella spongiae.
